Mannose type O-glycan biosynthesis - Malurus melanocephalus (red-backed fairy wren)
KEGG pathway mmea00515
Organism: Malurus melanocephalus (red-backed fairy wren) (Eukaryotes > Animals > Birds > Passeriformes)
The steps and any description are KEGG's general ones. This genome's genes are matched to them by orthology.
Class: Metabolism > Glycan biosynthesis and metabolism

O-glycan biosynthesis, mannose type (core M3) (module M00872, partly present):
1. Dolichyl phosphate D-mannose + [Protein]-L-serine => (Man)1 (Ser/Thr)1. Dolichyl phosphate D-mannose + [Protein]-L-serine <=> Dolichyl phosphate + G13027 (R07620, EC 2.4.1.109). Catalysed by dolichyl-phosphate-mannose-protein mannosyltransferase: POMT2 (130580855), POMT1 (130576718).
2. (Man)1 (Ser/Thr)1 => (GlcNAc)1 (Man)1 (Ser/Thr)1. UDP-N-acetyl-D-glucosamine + G13027 <=> UDP + G13087 (R11407, EC 2.4.1.312). Catalysed by protein O-mannose beta-1,4-N-acetylglucosaminyltransferase: POMGNT2 (130577391).
3. (GlcNAc)1 (Man)1 (Ser/Thr)1 => O-mannose core M3. G13087 + UDP-N-acetyl-D-galactosamine <=> O-mannose core M3 + UDP (R12292, EC 2.4.1.313). Catalysed by beta-1,3-N-acetylgalactosaminyltransferase 2: B3GALNT2 (130588785).
4. O-mannose core M3 => Phospho-core M3. O-mannose core M3 + ATP <=> Phospho-core M3 + ADP (R12293, EC 2.7.1.183). Catalysed by glycoprotein-mannosyl O6-kinase: POMK (130576238).
5. New starting compound: CTP + D-Ribitol 5-phosphate => CDP-ribitol. CTP + D-Ribitol 5-phosphate <=> Diphosphate + CDP-ribitol (R02921, EC 2.7.7.40). Catalysed by D-ribitol-5-phosphate cytidylyltransferase: CRPPA (130577618).
6. CDP-ribitol + Phospho-core M3 => (GalNAc)1 (GlcNAc)1 (Man)1 (Rib-ol)1 (P)2 (Ser/Thr)1. Phospho-core M3 + CDP-ribitol <=> G13093 + CMP (R12294, EC 2.7.8.-). Catalysed by fukutin: FKTN (130579763).
7. (GalNAc)1 (GlcNAc)1 (Man)1 (Rib-ol)1 (P)2 (Ser/Thr)1 => (GalNAc)1 (GlcNAc)1 (Man)1 (Rib-ol)2 (P)3 (Ser/Thr)1. G13093 + CDP-ribitol <=> G13094 + CMP (R12295, EC 2.7.8.-). Catalysed by fukutin-related protein: FKRP (130587555).
8. (GalNAc)1 (GlcNAc)1 (Man)1 (Rib-ol)2 (P)3 (Ser/Thr)1 => (GalNAc)1 (GlcNAc)1 (Man)1 (Rib-ol)2 (Xyl)1 (P)3 (Ser/Thr)1. UDP-D-xylose + G13094 <=> UDP + G13095 (R12244, EC 2.4.2.61). Catalysed by alpha-dystroglycan beta1,4-xylosyltransferase: RXYLT1 (130579858).
9. (GalNAc)1 (GlcNAc)1 (Man)1 (Rib-ol)2 (Xyl)1 (P)3 (Ser/Thr)1 => (GalNAc)1 (GlcA)1 (GlcNAc)1 (Man)1 (Rib-ol)2 (Xyl)1 (P)3 (Ser/Thr)1. Reaction R12296. No gene is listed for this step.
10. (GalNAc)1 (GlcA)1 (GlcNAc)1 (Man)1 (Rib-ol)2 (Xyl)1 (P)3 (Ser/Thr)1 => (GalNAc)1 (GlcA)1 (GlcNAc)1 (Man)1 (Rib-ol)2 (Xyl)2 (P)3 (Ser/Thr)1. G13096 + UDP-D-xylose <=> G13097 + UDP (R12297, EC 2.4.2.-). Catalysed by glycosyltransferase-like protein LARGE: LARGE2 (130573054), 130585316.
11. (GalNAc)1 (GlcA)1 (GlcNAc)1 (Man)1 (Rib-ol)2 (Xyl)2 (P)3 (Ser/Thr)1 => (GalNAc)1 (GlcA)2 (GlcNAc)1 (Man)1 (Rib-ol)2 (Xyl)2 (P)3 (Ser/Thr)1. G13097 + UDP-D-glucuronate <=> G13098 + UDP (R12298, EC 2.4.1.-). Catalysed by glycosyltransferase-like protein LARGE: LARGE2, 130585316.

Further reactions:
  (Man)1 (Ser/Thr)1 => (GlcNAc)1 (Man)1 (Ser/Thr)1. UDP-N-acetyl-D-glucosamine + G13027 <=> UDP + G13026 (R07619, EC 2.4.1.-). Catalysed by beta-1,2-N-acetylglucosaminyltransferase: POMGNT1 (130589277).
  (GlcNAc)1 (Man)1 (Ser/Thr)1 => (GlcNAc)2 (Man)1 (Ser/Thr)1. UDP-N-acetyl-D-glucosamine + G13026 <=> UDP + G13028 (R07621, EC 2.4.1.-). Catalysed by mannosyl alpha-1,6-glycoprotein beta-1,6-N-acetyl-glucosaminyltransferase, isozyme B: MGAT5B (130581073).

Other genes on the map:
  B4GALT1 (130577574): beta-1,4-galactosyltransferase 1 [K07966; EC 2.4.1.22, 2.4.1.90, 2.4.1.38, 2.4.1.-]
  B4GALT2 (130589317): beta-1,4-galactosyltransferase 2 [K07967; EC 2.4.1.22, 2.4.1.90, 2.4.1.38, 2.4.1.-]
  B4GALT3 (130582237): beta-1,4-galactosyltransferase 3 isoform X1 [K07968; EC 2.4.1.90, 2.4.1.38, 2.4.1.-]
  ST3GAL3 (130589322): CMP-N-acetylneuraminate-beta-1,4-galactoside alpha-2,3-sialyltransferase isoform X1 [K00781; EC 2.4.3.6]
  130582242: galactosylgalactosylxylosylprotein 3-beta-glucuronosyltransferase 1-like [K00735; EC 2.4.1.135]
  B3GAT1 (130584688): galactosylgalactosylxylosylprotein 3-beta-glucuronosyltransferase 1 isoform X1 [K00735; EC 2.4.1.135]
  B3GAT2 (130575210): galactosylgalactosylxylosylprotein 3-beta-glucuronosyltransferase 2 [K10157; EC 2.4.1.135]
  CHST10 (130578631): carbohydrate sulfotransferase 10 isoform X1 [K09674; EC 2.8.2.-]
  FUT9 (130572399): 4-galactosyl-N-acetylglucosaminide 3-alpha-L-fucosyltransferase 9 [K03663; EC 2.4.1.152]
  FUT4 (130578127): alpha-(1,3)-fucosyltransferase 4 [K07632; EC 2.4.1.-]
